# Cysteine and methionine metabolism - Burkholderia humptydooensis FDAARGOS_899
KEGG pathway bhg00270
Organism: Burkholderia humptydooensis FDAARGOS_899 (Prokaryotes > Bacteria > Betaproteobacteria > Burkholderia)
Genes are placed on KEGG's reference pathway by orthology. The organism may not use every step.
Class: Metabolism > Amino acid metabolism

Cysteine and methionine are sulfur-containing amino acids. Cysteine is synthesized from serine through different pathways in different organism groups. In bacteria and plants, cysteine is converted from serine (via acetylserine) by transfer of hydrogen sulfide. In animals, methionine-derived homocysteine is used as sulfur source and its condensation product with serine (cystathionine) is converted to cysteine. Cysteine is metabolized to pyruvate in multiple routes. Methionine is an essential amino acid, which animals cannot synthesize. In bacteria and plants, methionine is synthesized from aspartate. S-Adenosylmethionine (SAM), synthesized from methionine and ATP, is a methyl group donor in many important transfer reactions including DNA methylation for regulation of gene expression. SAM may also be used to regenerate methionine in the methionine salvage pathway.

Cysteine biosynthesis, serine => cysteine (module M00021, complete in this genome)
1) L-Serine <=> O-Acetyl-L-serine. L-Serine + Acetyl-CoA <=> O-Acetyl-L-serine + CoA (R00586, EC 2.3.1.30). Catalysed by serine O-acetyltransferase: cysE (I6G56_13420), I6G56_21210, I6G56_29460.
2) O-Acetyl-L-serine + Hydrogen sulfide => L-Cysteine. O-Acetyl-L-serine + Hydrogen sulfide <=> L-Cysteine + Acetate (R00897, EC 2.5.1.47). Catalysed by cysteine synthase: I6G56_22755, I6G56_26280.

Methionine biosynthesis, aspartate => homoserine => methionine (module M00017, partly present)
1) L-Aspartate => 4-Phospho-L-aspartate. ATP + L-Aspartate <=> ADP + 4-Phospho-L-aspartate (R00480, EC 2.7.2.4). Catalysed by aspartate kinase: I6G56_13370.
2) 4-Phospho-L-aspartate => L-Aspartate 4-semialdehyde. L-Aspartate 4-semialdehyde + Orthophosphate + NADP+ <=> 4-Phospho-L-aspartate + NADPH + H+ (R02291, EC 1.2.1.11). Catalysed by aspartate-semialdehyde dehydrogenase: asd (I6G56_31975).
3) L-Aspartate 4-semialdehyde <=> L-Homoserine. L-Homoserine + NAD+ <=> L-Aspartate 4-semialdehyde + NADH + H+ (R01773, EC 1.1.1.3). Catalysed by homoserine dehydrogenase: I6G56_12185. Alternatively: L-Homoserine + NADP+ <=> L-Aspartate 4-semialdehyde + NADPH + H+ (R01775, EC 1.1.1.3). Catalysed by homoserine dehydrogenase: I6G56_12185.
4) L-Homoserine <=> O-Succinyl-L-homoserine. Succinyl-CoA + L-Homoserine <=> CoA + O-Succinyl-L-homoserine (R01777, EC 2.3.1.46). Catalysed by homoserine O-acetyltransferase/O-succinyltransferase: I6G56_02280.
5) O-Succinyl-L-homoserine => L-Cystathionine. Reaction R03260. No gene is listed for this step.
6) From the product of step 3: L-Homoserine => O-Phospho-L-homoserine. Reaction R01771. No gene is listed for this step.
7) O-Phospho-L-homoserine => L-Cystathionine. Reaction R13363. No gene is listed for this step.
8) L-Cystathionine => L-Homocysteine. L-Cystathionine + H2O <=> L-Homocysteine + Ammonia + Pyruvate (R01286, EC 4.4.1.13). Catalysed by cysteine-S-conjugate beta-lyase: I6G56_11805.
9) L-Homocysteine => L-Methionine. 5-Methyltetrahydrofolate + L-Homocysteine <=> Tetrahydrofolate + L-Methionine (R00946, EC 2.1.1.13). Catalysed by 5-methyltetrahydrofolate--homocysteine methyltransferase: metH (I6G56_03360), I6G56_03365. Alternatively: 5-Methyltetrahydropteroyltri-L-glutamate + L-Homocysteine <=> Tetrahydropteroyltri-L-glutamate + L-Methionine (R04405, EC 2.1.1.14). Catalysed by 5-methyltetrahydropteroyltriglutamate--homocysteine methyltransferase: metE (I6G56_15345).

Methionine degradation (module M00035, partly present)
1) L-Methionine => S-Adenosyl-L-methionine. Orthophosphate + Diphosphate + S-Adenosyl-L-methionine <=> ATP + L-Methionine + H2O (R00177, EC 2.5.1.6). Catalysed by S-adenosylmethionine synthetase: I6G56_02365.
2) S-Adenosyl-L-methionine => S-Adenosyl-L-homocysteine. S-Adenosyl-L-methionine + DNA cytosine <=> S-Adenosyl-L-homocysteine + 5-Methylcytosine in DNA (R04858, EC 2.1.1.37). Catalysed by DNA (cytosine-5)-methyltransferase 1: dcm (I6G56_17805), I6G56_22715, I6G56_26815.
3) S-Adenosyl-L-homocysteine => L-Homocysteine. S-Adenosyl-L-homocysteine + H2O <=> Adenosine + L-Homocysteine (R00192, EC 3.13.2.1). Catalysed by adenosylhomocysteinase: I6G56_19445.
4) L-Serine + L-Homocysteine => L-Cystathionine. Reaction R01290. No gene is listed for this step.

Further reactions
* S-Adenosylmethioninamine => 5'-Methylthioadenosine. S-Adenosylmethioninamine + Putrescine <=> 5'-Methylthioadenosine + Spermidine (R01920, EC 2.5.1.16). Catalysed by spermidine synthase: speE (I6G56_17435), I6G56_22170.
* 5'-Methylthioadenosine => 5-Methylthio-D-ribose. 5'-Methylthioadenosine + H2O <=> Adenine + 5-Methylthio-D-ribose (R01401, EC 3.2.2.9). Catalysed by adenosylhomocysteine nucleosidase: I6G56_09290.
* 5'-Methylthioadenosine => S-Methyl-5-thio-D-ribose 1-phosphate. 5'-Methylthioadenosine + Orthophosphate <=> Adenine + S-Methyl-5-thio-D-ribose 1-phosphate (R01402, EC 2.4.2.28). Catalysed by purine-nucleoside/S-methyl-5'-thioadenosine phosphorylase / adenosine deaminase: pgeF (I6G56_11850).
* 4-Methylthio-2-oxobutanoic acid => L-Methionine. 4-Methylthio-2-oxobutanoic acid + L-Glutamate <=> L-Methionine + 2-Oxoglutarate (R07396, EC 2.6.1.57). Catalysed by aromatic-amino-acid transaminase: I6G56_23975, I6G56_31225.
* S-Adenosyl-L-homocysteine => S-Ribosyl-L-homocysteine. S-Adenosyl-L-homocysteine + H2O <=> S-Ribosyl-L-homocysteine + Adenine (R00194, EC 3.2.2.9). Catalysed by adenosylhomocysteine nucleosidase: I6G56_09290.
* L-Methionine => Methanethiol. L-Methionine + H2O <=> Methanethiol + Ammonia + 2-Oxobutanoate (R00654, EC 4.4.1.11). Catalysed by methionine-gamma-lyase: I6G56_23415.
* Methanethiol => L-Methionine. O-Acetyl-L-homoserine + Methanethiol <=> L-Methionine + Acetate (R00651, EC 2.5.1.49). Catalysed by O-acetylhomoserine (thiol)-lyase: I6G56_30400.
* 5'-S-Methyl-5'-thioinosine => S-Methyl-5-thio-D-ribose 1-phosphate. 5'-S-Methyl-5'-thioinosine + Orthophosphate <=> Hypoxanthine + S-Methyl-5-thio-D-ribose 1-phosphate (R09668, EC 2.4.2.44). Catalysed by 5'-methylthioinosine phosphorylase: I6G56_28390.
* S-Adenosyl-L-methionine => N-Acyl-L-homoserine lactone + 5'-Methylthioadenosine. Acyl-[acyl-carrier protein] + S-Adenosyl-L-methionine <=> Acyl-carrier protein + 5'-Methylthioadenosine + N-Acyl-L-homoserine lactone (R08940, EC 2.3.1.184). Catalysed by acyl homoserine lactone synthase: I6G56_01105, bspI1 (I6G56_23555); acyl homoserine lactone synthase: I6G56_20145.
* L-Homoserine => O-Acetyl-L-homoserine. Acetyl-CoA + L-Homoserine <=> CoA + O-Acetyl-L-homoserine (R01776, EC 2.3.1.31). Catalysed by homoserine O-acetyltransferase/O-succinyltransferase: I6G56_02280.
* O-Acetyl-L-homoserine => L-Homocysteine. O-Acetyl-L-homoserine + Hydrogen sulfide <=> L-Homocysteine + Acetate (R01287, EC 2.5.1.49). Catalysed by O-acetylhomoserine (thiol)-lyase: I6G56_30400.
* O-Acetyl-L-homoserine => L-Homocysteine. O-Acetyl-L-homoserine + Thiosulfate + Thioredoxin + H+ <=> L-Homocysteine + Sulfite + Thioredoxin disulfide + Acetate (R02026). Catalysed by O-acetylhomoserine (thiol)-lyase: I6G56_30400.
* 2-Oxobutanoate <=> (S)-2-Aminobutanoate. (S)-2-Aminobutanoate + 2-Oxoglutarate <=> 2-Oxobutanoate + L-Glutamate (R10991, EC 2.6.1.42). Catalysed by branched-chain amino acid aminotransferase: I6G56_05030, I6G56_27030.
* (S)-2-Aminobutanoate => gamma-L-Glutamyl-L-2-aminobutyrate. ATP + L-Glutamate + (S)-2-Aminobutanoate <=> ADP + Orthophosphate + gamma-L-Glutamyl-L-2-aminobutyrate (R10993, EC 6.3.2.2). Catalysed by glutamate---cysteine ligase: I6G56_02000, gshA (I6G56_03625).
* gamma-L-Glutamyl-L-2-aminobutyrate => Ophthalmate. ATP + gamma-L-Glutamyl-L-2-aminobutyrate + Glycine <=> ADP + Orthophosphate + Ophthalmate (R10994, EC 6.3.2.3). Catalysed by glutathione synthase: gshB (I6G56_03630).
* O-Succinyl-L-homoserine => L-Homocysteine. O-Succinyl-L-homoserine + Hydrogen sulfide <=> L-Homocysteine + Succinate (R01288, EC 2.5.1.-). Catalysed by O-succinylhomoserine sulfhydrylase: I6G56_32035.
* L-Cysteine <=> Pyruvate. L-Cysteine + H2O <=> Hydrogen sulfide + Pyruvate + Ammonia (R00782, EC 4.4.1.13). Catalysed by cysteine-S-conjugate beta-lyase: I6G56_11805.
* Mercaptopyruvate => Pyruvate. Mercaptopyruvate + Thioredoxin <=> Hydrogen sulfide + Pyruvate + Thioredoxin disulfide (R03105, EC 2.8.1.2). Catalysed by thiosulfate/3-mercaptopyruvate sulfurtransferase: I6G56_26405.
* L-Cysteine <=> D-Cysteine (R00903, EC 5.1.1.10). Catalysed by amino-acid racemase: I6G56_21740.
* L-Cystine => Thiocysteine. L-Cystine + H2O <=> Pyruvate + Ammonia + Thiocysteine (R02408, EC 4.4.1.13). Catalysed by cysteine-S-conjugate beta-lyase: I6G56_11805.
* L-Serine => Dehydroalanine. L-Serine <=> Dehydroalanine + H2O (R00590, EC 4.3.1.17). Catalysed by L-serine dehydratase: I6G56_19855, I6G56_21080.
* O-Phospho-L-serine <=> 3-Phosphonooxypyruvate. O-Phospho-L-serine + 2-Oxoglutarate <=> 3-Phosphonooxypyruvate + L-Glutamate (R04173, EC 2.6.1.52). Catalysed by phosphoserine aminotransferase: serC (I6G56_14950).
* 3-Phosphonooxypyruvate <=> 3-Phospho-D-glycerate. 3-Phospho-D-glycerate + NAD+ <=> 3-Phosphonooxypyruvate + NADH + H+ (R01513, EC 1.1.1.95). Catalysed by D-3-phosphoglycerate dehydrogenase / 2-oxoglutarate reductase: I6G56_00345, I6G56_02110, serA (I6G56_07340).
* O-Phospho-L-serine => L-Cysteine. O-Phospho-L-serine + Hydrogen sulfide <=> L-Cysteine + Orthophosphate (R07274, EC 2.5.1.47). Catalysed by cysteine synthase: I6G56_22755, I6G56_26280.
* 1-Aminocyclopropane-1-carboxylate => 2-Oxobutanoate. 1-Aminocyclopropane-1-carboxylate + H2O <=> 2-Oxobutanoate + Ammonia (R00997, EC 3.5.99.7). Catalysed by 1-aminocyclopropane-1-carboxylate deaminase: I6G56_21325.
* O-Acetyl-L-serine => S-Sulfo-L-cysteine. O-Acetyl-L-serine + Thiosulfate <=> S-Sulfo-L-cysteine + Acetate (R03132, EC 2.5.1.144). Catalysed by S-sulfo-L-cysteine synthase (O-acetyl-L-serine-dependent): cysM (I6G56_14890).
* L-Methionine S-oxide => L-Methionine. L-Methionine + Thioredoxin disulfide + H2O <=> L-Methionine S-oxide + Thioredoxin (R02025, EC 1.8.4.14). Catalysed by L-methionine (R)-S-oxide reductase: I6G56_14300.
* (2R)-3-Sulfolactate <=> 3-Sulfopyruvate. (2R)-3-Sulfolactate + NAD+ <=> 3-Sulfopyruvate + NADH + H+ (R07136, EC 1.1.1.37). Catalysed by malate dehydrogenase: I6G56_31885.

Other genes on the map
* I6G56_11460: amidohydrolase family protein

Modules complete in this genome
* Cysteine biosynthesis, serine => cysteine (M00021)
